# RNA processing > pre-mRNA splicing > U2-type-intron-specific major spliceosome

Organism: Allium sativum
Source: MapMan bin assignment (PLAZA 5.0)

RNA processing > pre-mRNA splicing > U2-type-intron-specific major spliceosome > U1 small nuclear ribonucleoprotein particle (snRNP) (25):
Asa3G00433, Asa1G01685, Asa7G01658, Asa4G03851, Asa5G03143, Asa2G05401, Asa8G05472, Asa7G01913, Asa3G00910, Asa7G04555, Asa8G04783, Asa7G06474, Asa1G01692, Asa4G04887, Asa1G00331, Asa7G01001, Asa8G03656, Asa8G05473, Asa1G04253, Asa2G04214, Asa4G03075, Asa3G03403, Asa1G03622, Asa1G02423, Asa7G01236

RNA processing > pre-mRNA splicing > U2-type-intron-specific major spliceosome > U2 small nuclear ribonucleoprotein particle (snRNP) (45):
Asa0G00043 Asa0G01109 Asa0G01539 Asa0G04840 Asa0G05139 Asa0G05356 Asa2G00111 Asa2G00779 Asa2G00782 Asa2G01738 Asa2G04178 Asa2G04724 Asa2G06732 Asa3G00911 Asa3G02732 Asa3G03995 Asa3G04061 Asa3G04089 Asa4G01239 Asa4G01803 Asa4G03686 Asa4G04260 Asa4G04857 Asa4G06131 Asa5G01167
Asa5G02306 Asa5G03758 Asa5G04014 Asa5G04777 Asa6G01422 Asa6G03679 Asa7G00034 Asa7G01907 Asa7G02401 Asa7G06891 Asa7G07198 Asa8G00081 Asa8G02533 Asa8G02570 Asa8G03715 Asa8G03805 Asa8G05001 Asa8G05002 Asa8G05048 Asa8G06274

RNA processing > pre-mRNA splicing > U2-type-intron-specific major spliceosome > U4/U6 small nuclear ribonucleoprotein particle (snRNP) (13):
- Asa8G03065
- Asa2G05131
- Asa6G02019
- Asa6G02039
- Asa1G02281
- Asa1G00274
- Asa2G01331
- Asa3G03190
- Asa0G01916
- Asa7G01739
- Asa2G04574
- Asa7G01741
- Asa1G00273

RNA processing > pre-mRNA splicing > U2-type-intron-specific major spliceosome > U5 small nuclear ribonucleoprotein particle (snRNP) (5):
Asa1G00252, Asa1G00770, Asa2G02907, Asa4G01058, Asa7G01643

RNA processing > pre-mRNA splicing > U2-type-intron-specific major spliceosome > U4/U6 U5 small nuclear ribonucleoprotein particle (snRNP) (6):
Asa0G02725, Asa2G01331, Asa2G05131, Asa2G06225, Asa7G06158, Asa7G07402

Identifier: 16.2.1
Parent bin: RNA processing > pre-mRNA splicing
Child terms with annotated genes: RNA processing > pre-mRNA splicing > U2-type-intron-specific major spliceosome > U1 small nuclear ribonucleoprotein particle (snRNP) (25); RNA processing > pre-mRNA splicing > U2-type-intron-specific major spliceosome > U2 small nuclear ribonucleoprotein particle (snRNP) (45); RNA processing > pre-mRNA splicing > U2-type-intron-specific major spliceosome > U4/U6 small nuclear ribonucleoprotein particle (snRNP) (13); RNA processing > pre-mRNA splicing > U2-type-intron-specific major spliceosome > U5 small nuclear ribonucleoprotein particle (snRNP) (5); RNA processing > pre-mRNA splicing > U2-type-intron-specific major spliceosome > U4/U6 U5 small nuclear ribonucleoprotein particle (snRNP) (6)
